Organism: Durio zibethinus
Source: MapMan bin assignment (PLAZA 5.0)

Genes assigned to this bin (3):
- Duzib150G0120
- Duzib168G0770
- Duzib187G1712

MapMan bin: Chromatin organisation > nucleosome remodeling > ISWI chromatin remodeling complexes > ISWI-CRA complex > component ARID5
Identifier: 12.4.2.3.2
Parent bin: Chromatin organisation > nucleosome remodeling > ISWI chromatin remodeling complexes > ISWI-CRA complex
